Pathway: Xylene degradation - Gracilibacillus salitolerans
KEGG pathway grc00622
Organism: Gracilibacillus salitolerans (Prokaryotes > Bacteria > Bacilli > Gracilibacillus)
Derived from the reference map by orthology, which does not show that the pathway is active here.
Class: Metabolism > Xenobiotics biodegradation and metabolism

## Reactions
- 4-Methylcatechol => 2-Hydroxy-5-methyl-cis,cis-muconic semialdehyde. 4-Methylcatechol + Oxygen <=> 2-Hydroxy-5-methyl-cis,cis-muconic semialdehyde (R05295, EC 1.13.11.2). Catalysed by catechol 2,3-dioxygenase: GI584_03995.
- 2-Hydroxy-5-methyl-cis,cis-muconate <=> 2-Oxo-5-methyl-cis-muconate (R05389, EC 5.3.2.6). Catalysed by 4-oxalocrotonate tautomerase: GI584_21090.
- 2,3-Dihydroxytoluene => 2-Hydroxy-6-keto-2,4-heptadienoate. 2,3-Dihydroxytoluene + Oxygen <=> 2-Hydroxy-6-keto-2,4-heptadienoate (R04089, EC 1.13.11.2). Catalysed by catechol 2,3-dioxygenase: GI584_03995.
